oleate biosynthesis II (animals and fungi) in Roseitalea porphyridii
Subsystem of Roseitalea-porphyridii (paromita98/RECONSTRUCTION-OF-GENOME-SCALE-METABOLIC-MODEL), a genome-scale metabolic model of Roseitalea porphyridii. It holds 14 reactions.

- H2O + Palmitoyl-CoA -> H+ + CoA + Palmitate in the cytosol. Palmitoyl-CoA hydrolase (EC 3.1.2.2), no gene assigned.
- H2O + Decanoyl-CoA -> H+ + CoA + Decanoate in the cytosol. decanoyl-CoA hydrolase (EC 3.1.2.2), no gene assigned.
- H2O + Lauroyl-CoA -> H+ + CoA + ddca in the cytosol. lauroyl-CoA hydrolase (EC 3.1.2.2), no gene assigned.
- H2O + Myristoyl-CoA -> H+ + CoA + Myristic acid in the cytosol. myristoyl-CoA hydrolase (EC 3.1.2.2), no gene assigned.
- H2O + strcoa -> H+ + CoA + ocdca in the cytosol. Stearoyl-CoA hydrolase (EC 3.1.2.2), no gene assigned.
- H2O + Icosanoyl-CoA -> 2 H+ + CoA + Arachidic acid in the cytosol. Icosanoyl-CoA hydrolase (EC 3.1.2.2), no gene assigned.
- H2O + Oleoyl-CoA -> H+ + CoA + Oleate in the cytosol. Oleoyl-CoA hydrolase (EC 3.1.2.2), no gene assigned.
- H2O + Linoleoyl-CoA -> 2 H+ + CoA + Linoleate in the cytosol. Linoleoyl-CoA hydrolase (EC 3.1.2.2), no gene assigned.
- H2O + alpha-Linolenoyl-CoA -> 2 H+ + CoA + Linolenate in the cytosol. rxn11713 (EC 3.1.2.2), no gene assigned.
- H2O + (5Z,8Z,11Z,14Z,17Z)-Icosapentaenoyl-CoA -> 2 H+ + CoA + Eicosapentaenoic acid in the cytosol. rxn11714 (EC 3.1.2.2), no gene assigned.
- H2O + (4Z,7Z,10Z,13Z,16Z,19Z)-Docosahexaenoyl-CoA -> 2 H+ + CoA + Docosahexaenoic acid in the cytosol. rxn11715 (EC 3.1.2.2), no gene assigned.
- H2O + gamma-Linolenoyl-CoA -> 2 H+ + CoA + Gamolenic acid in the cytosol. rxn11716 (EC 3.1.2.2), no gene assigned.
- H2O + 8,11,14-Icosatrienoyl-CoA -> 2 H+ + CoA + 8,11,14-Icosatrienoate in the cytosol. rxn11717 (EC 3.1.2.2), no gene assigned.
- H2O + Arachidonyl-CoA -> 2 H+ + CoA + Arachidonate in the cytosol. rxn11718 (EC 3.1.2.2), no gene assigned.